A KEGG organism pathway
Organism: Arabidopsis lyrata (lyrate rockcress) (Eukaryotes > Plants > Eudicots > Mustard family)
The steps and any description are KEGG's general ones. This genome's genes are matched to them by orthology.

Reaction sequence 1
1. Phosphoenolpyruvate + D-Erythrose 4-phosphate => 2-Dehydro-3-deoxy-D-arabino-heptonate 7-phosphate. Phosphoenolpyruvate + D-Erythrose 4-phosphate + H2O <=> 2-Dehydro-3-deoxy-D-arabino-heptonate 7-phosphate + Orthophosphate (R01826, EC 2.5.1.54). Catalysed by 3-deoxy-7-phosphoheptulonate synthase: 9305009, 9305283, 9329286.
2. 2-Dehydro-3-deoxy-D-arabino-heptonate 7-phosphate => 3-Dehydroquinate. 2-Dehydro-3-deoxy-D-arabino-heptonate 7-phosphate <=> 3-Dehydroquinate + Orthophosphate (R03083, EC 4.2.3.4). Catalysed by 3-dehydroquinate synthase: 9302845.
3. 3-Dehydroquinate <=> 3-Dehydroshikimate. 3-Dehydroquinate <=> 3-Dehydroshikimate + H2O (R03084, EC 4.2.1.10). Catalysed by 3-dehydroquinate dehydratase / shikimate dehydrogenase: 9320639.
4. 3-Dehydroshikimate <=> Shikimate. Shikimate + NADP+ <=> 3-Dehydroshikimate + NADPH + H+ (R02413, EC 1.1.1.25). Catalysed by 3-dehydroquinate dehydratase / shikimate dehydrogenase: 9320639.
5. Shikimate => Shikimate 3-phosphate. ATP + Shikimate <=> ADP + Shikimate 3-phosphate (R02412, EC 2.7.1.71). Catalysed by shikimate kinase: 9304984, 9316476.
6. Shikimate 3-phosphate <=> 5-O-(1-Carboxyvinyl)-3-phosphoshikimate. Phosphoenolpyruvate + Shikimate 3-phosphate <=> Orthophosphate + 5-O-(1-Carboxyvinyl)-3-phosphoshikimate (R03460, EC 2.5.1.19). Catalysed by 3-phosphoshikimate 1-carboxyvinyltransferase: 9316237, 9330202.
7. 5-O-(1-Carboxyvinyl)-3-phosphoshikimate => Chorismate. 5-O-(1-Carboxyvinyl)-3-phosphoshikimate <=> Chorismate + Orthophosphate (R01714, EC 4.2.3.5). Catalysed by chorismate synthase: 9327520.

Reaction sequence 2
1. Chorismate => Anthranilate. Chorismate + Ammonia <=> Anthranilate + Pyruvate + H2O (R00985, EC 4.1.3.27). Catalysed by anthranilate synthase component I: 9307249, 9314118, 9315295; anthranilate synthase component II: 9298622, 9311187, 9315014, 9326758. Alternatively: Chorismate + L-Glutamine <=> Anthranilate + Pyruvate + L-Glutamate (R00986, EC 4.1.3.27). Catalysed by anthranilate synthase component I: 9307249, 9314118, 9315295; anthranilate synthase component II: 9298622, 9311187, 9315014, 9326758.
2. Anthranilate <=> N-(5-Phospho-D-ribosyl)anthranilate. N-(5-Phospho-D-ribosyl)anthranilate + Diphosphate <=> Anthranilate + 5-Phospho-alpha-D-ribose 1-diphosphate (R01073, EC 2.4.2.18). Catalysed by anthranilate phosphoribosyltransferase: 9307862, 9316862.
3. N-(5-Phospho-D-ribosyl)anthranilate <=> 1-(2-Carboxyphenylamino)-1-deoxy-D-ribulose 5-phosphate (R03509, EC 5.3.1.24). Catalysed by phosphoribosylanthranilate isomerase: 9307242.
4. 1-(2-Carboxyphenylamino)-1-deoxy-D-ribulose 5-phosphate <=> Indoleglycerol phosphate. 1-(2-Carboxyphenylamino)-1-deoxy-D-ribulose 5-phosphate <=> Indoleglycerol phosphate + CO2 + H2O (R03508, EC 4.1.1.48). Catalysed by indole-3-glycerol phosphate synthase: 9299956, 9301696, 9321818.
5. Indoleglycerol phosphate <=> L-Tryptophan. L-Serine + Indoleglycerol phosphate <=> L-Tryptophan + D-Glyceraldehyde 3-phosphate + H2O (R02722, EC 4.2.1.20). Catalysed by tryptophan synthase alpha chain: 9308898, 9314060; tryptophan synthase beta chain: 9300432, 9305652, 9328714; tryptophan synthase beta chain: 9306906.

Reaction sequence 3
1. Chorismate <=> Prephenate (R01715, EC 5.4.99.5). Catalysed by chorismate mutase: 9309550, 9313231, 9324780.
2. Prephenate => L-Arogenate. Oxaloacetate + L-Arogenate <=> L-Aspartate + Prephenate (R01731, EC 2.6.1.78). Catalysed by bifunctional aspartate aminotransferase and glutamate/aspartate-prephenate aminotransferase: 9316505. Alternatively: L-Arogenate + 2-Oxoglutarate <=> Prephenate + L-Glutamate (R07276, EC 2.6.1.79). Catalysed by bifunctional aspartate aminotransferase and glutamate/aspartate-prephenate aminotransferase: 9316505.
3. L-Arogenate => L-Phenylalanine. L-Arogenate <=> L-Phenylalanine + H2O + CO2 (R00691, EC 4.2.1.51, 4.2.1.91). Catalysed by arogenate/prephenate dehydratase: 9308082, 9313423, 9317033, 9320728, 9328719.

Reaction sequence 4
1. Chorismate <=> Prephenate. Reaction R01715 (9309550, 9313231, 9324780), as in step 1 of reaction sequence 3.
2. Prephenate => Phenylpyruvate. Prephenate <=> Phenylpyruvate + H2O + CO2 (R01373, EC 4.2.1.51, 4.2.1.91). Catalysed by arogenate/prephenate dehydratase: 9308082, 9313423, 9317033, 9320728, 9328719.
3. Phenylpyruvate <=> L-Phenylalanine. L-Phenylalanine + 2-Oxoglutarate <=> Phenylpyruvate + L-Glutamate (R00694, EC 2.6.1.1, 2.6.1.5, 2.6.1.9). Catalysed by aspartate aminotransferase, chloroplastic: 9305371; tyrosine aminotransferase: 110226039, 9302085, 9305575, 9305843, 9306540, 9314873; histidinol-phosphate aminotransferase: 9323464; aspartate aminotransferase, cytoplasmic: 9307549, 9307962, 9322519; aspartate aminotransferase, mitochondrial: 9317213; bifunctional aspartate aminotransferase and glutamate/aspartate-prephenate aminotransferase: 9316505.

Further reactions
3-(4-Hydroxyphenyl)pyruvate <=> L-Tyrosine. L-Tyrosine + 2-Oxoglutarate <=> 3-(4-Hydroxyphenyl)pyruvate + L-Glutamate (R00734, EC 2.6.1.1, 2.6.1.5, 2.6.1.9). Catalysed by aspartate aminotransferase, chloroplastic: 9305371; tyrosine aminotransferase: 110226039, 9302085, 9305575, 9305843, 9306540, 9314873; histidinol-phosphate aminotransferase: 9323464; aspartate aminotransferase, cytoplasmic: 9307549, 9307962, 9322519; aspartate aminotransferase, mitochondrial: 9317213; bifunctional aspartate aminotransferase and glutamate/aspartate-prephenate aminotransferase: 9316505.
L-Arogenate => L-Tyrosine. L-Arogenate + NADP+ <=> L-Tyrosine + CO2 + NADPH + H+ (R00733, EC 1.3.1.78). Catalysed by arogenate dehydrogenase (NADP+), plant: 9304474, 9328938.
Indoleglycerol phosphate <=> Indole. Indoleglycerol phosphate <=> Indole + D-Glyceraldehyde 3-phosphate (R02340, EC 4.2.1.20). Catalysed by tryptophan synthase alpha chain: 9308898, 9314060; tryptophan synthase beta chain: 9300432, 9305652, 9328714; tryptophan synthase beta chain: 9306906.
Indole => L-Tryptophan. L-Serine + Indole <=> L-Tryptophan + H2O (R00674, EC 4.2.1.20). Catalysed by tryptophan synthase alpha chain: 9308898, 9314060; tryptophan synthase beta chain: 9300432, 9305652, 9328714; tryptophan synthase beta chain: 9306906.

Compounds on the reference map, across all species
Phosphoenolpyruvate; L-Tryptophan; L-Phenylalanine; L-Tyrosine; Anthranilate; 5-Phospho-alpha-D-ribose 1-diphosphate; Phenylpyruvate; 3,4-Dihydroxybenzoate; Chorismate; Prephenate; D-Erythrose 4-phosphate; Quinate; D-Fructose 1,6-bisphosphate; L-Aspartate 4-semialdehyde; Indole; Shikimate; 3-Hydroxybenzoate; L-Arogenate; 3-Dehydroquinate; D-Fructose 1-phosphate; 3-(4-Hydroxyphenyl)pyruvate; 5-O-(1-Carboxyvinyl)-3-phosphoshikimate; 1-(2-Carboxyphenylamino)-1-deoxy-D-ribulose 5-phosphate; 3-Dehydroshikimate; Shikimate 3-phosphate; Indoleglycerol phosphate; N-(5-Phospho-D-ribosyl)anthranilate; 2-Dehydro-3-deoxy-D-arabino-heptonate 7-phosphate; 6-Deoxy-5-ketofructose 1-phosphate; 2-Amino-3,7-dideoxy-D-threo-hept-6-ulosonic acid; L-Homophenylalanine; 2-Oxo-4-phenylbutyric acid; 2-Benzylmalic acid; 3-Benzylmalic acid; (4R,5R)-4,5-Dihydroxycyclohexa-1(6),2-diene-1-carboxylate

The pathway described above: Phenylalanine, tyrosine and tryptophan biosynthesis - Arabidopsis lyrata (lyrate rockcress)
KEGG pathway aly00400
Class: Metabolism > Amino acid metabolism

Modules complete in this genome
Shikimate pathway, phosphoenolpyruvate + erythrose-4P => chorismate (M00022)
Tryptophan biosynthesis, chorismate => tryptophan (M00023)
Tyrosine biosynthesis, chorismate => arogenate => tyrosine (M00040)
Phenylalanine biosynthesis, chorismate => arogenate => phenylalanine (M00910)

Related pathways
Glycolysis / Gluconeogenesis; Pentose phosphate pathway; Ubiquinone and other terpenoid-quinone biosynthesis; Tyrosine metabolism; Phenylalanine metabolism; Tryptophan metabolism; Carbon fixation by Calvin cycle; Folate biosynthesis; Indole alkaloid biosynthesis; Phenylpropanoid biosynthesis; Isoquinoline alkaloid biosynthesis; Tropane, piperidine and pyridine alkaloid biosynthesis; Glucosinolate biosynthesis
